TCA cycle in Staphylococcus auricularis DSM 20609
Subsystem of EMBL GEMs Staphylococcus auricularis DSM 20609, a genome-scale metabolic model of Staphylococcus auricularis DSM 20609. It holds 3 reactions and 3 genes.
The model file names no subsystems; reactions are grouped by the subsystem or pathway that their identifiers have in BiGG, VMH, KEGG or MetaCyc, so a group may be only a fragment of its pathway.

reaction | equation | compartment | EC | gene rule | PMID
PC: Pyruvate carboxylase | ATP + Bicarbonate + Pyruvate => ADP + H+ + Oxaloacetate + Phosphate | cytosol | 6.4.1.1 | I6G39_RS07700 [WP_059106578_1] | -
PDHcr: Pyruvate dehydrogenase (dihydrolipoamide dehydrogenase) reversible | NAD+ + Dihydrolipoamide => H+ + NADH + Lipoamide | cytosol | 1.8.1.4 | lpdA [WP_059106563_1] or merA [WP_059107095_1] or lpdA [WP_059107315_1] | -
AKGDa: Oxoglutarate dehydrogenase (lipoamide) | 2-Oxoglutarate + H+ + Lipoamide <=> CO2 + S Succinyldihydrolipoamide | cytosol | 1.2.4.2 | - | -

Genes: I6G39_RS07700, lpdA, merA